A KEGG organism pathway
Organism: Ketobacter alkanivorans (Prokaryotes > Bacteria > other Gammaproteobacteria > Ketobacter)
Genes are placed on KEGG's reference pathway by orthology. The organism may not use every step.

Reactions
2-Hydroxy-2,4-pentadienoate => 4-Hydroxy-2-oxopentanoate. 2-Hydroxy-2,4-pentadienoate + H2O <=> 4-Hydroxy-2-oxopentanoate (R02601, EC 4.2.1.80). Catalysed by 2-oxopent-4-enoate/cis-2-oxohex-4-enoate hydratase: Kalk_07855.
4-Hydroxy-2-oxopentanoate => Pyruvate + Acetaldehyde. Acetaldehyde + Pyruvate <=> 4-Hydroxy-2-oxopentanoate (R00750, EC 4.1.3.39). Catalysed by 4-hydroxy-2-oxovalerate/4-hydroxy-2-oxohexanoate aldolase: dmpG (Kalk_07865).
Acetaldehyde => Acetyl-CoA. Acetaldehyde + CoA + NAD+ <=> Acetyl-CoA + NADH + H+ (R00228, EC 1.2.1.10). Catalysed by acetaldehyde/propanal dehydrogenase: Kalk_07860.
2-Hydroxymuconate <=> gamma-Oxalocrotonate (R03966, EC 5.3.2.6). Catalysed by 4-oxalocrotonate tautomerase: Kalk_11470.

Name of this pathway: Dioxin degradation - Ketobacter alkanivorans
KEGG pathway kak00621
Class: Metabolism > Xenobiotics biodegradation and metabolism
